A KEGG organism pathway
Organism: Mycolicibacterium fortuitum (Prokaryotes > Bacteria > Actinomycetota > Mycolicibacterium)
Derived from the reference map by orthology, which does not show that the pathway is active here.

[Reaction sequence 1]
Step 1: Acetyl-CoA + Oxaloacetate <=> Citrate. Citrate + CoA <=> Acetyl-CoA + H2O + Oxaloacetate (R00351, EC 2.3.3.1, 2.3.3.5). Catalysed by citrate synthase: XA26_11810, XA26_11970; 2-methylcitrate synthase: XA26_40860.
Step 2: Citrate <=> Isocitrate. Citrate <=> cis-Aconitate + H2O (R01325, EC 4.2.1.3). Catalysed by aconitate hydratase A / 2-methylisocitrate dehydratase: XA26_29510, XA26_51290. Then: Isocitrate <=> cis-Aconitate + H2O (R01900, EC 4.2.1.3). Catalysed by aconitate hydratase A / 2-methylisocitrate dehydratase: XA26_29510, XA26_51290. Alternatively: Citrate <=> Isocitrate (R01324, EC 4.2.1.3). Catalysed by aconitate hydratase A / 2-methylisocitrate dehydratase: XA26_29510, XA26_51290.
Step 3: Isocitrate => 2-Oxoglutarate. Isocitrate + NADP+ <=> Oxalosuccinate + NADPH + H+ (R01899, EC 1.1.1.42). Catalysed by isocitrate dehydrogenase: XA26_17270. Then: Oxalosuccinate <=> 2-Oxoglutarate + CO2 (R00268, EC 1.1.1.42). Catalysed by isocitrate dehydrogenase: XA26_17270. Alternatively: Isocitrate + NADP+ <=> 2-Oxoglutarate + CO2 + NADPH + H+ (R00267, EC 1.1.1.42). Catalysed by isocitrate dehydrogenase: XA26_17270.
Step 4: 2-Oxoglutarate + Enzyme N6-(lipoyl)lysine => [Dihydrolipoyllysine-residue succinyltransferase] S-succinyldihydrolipoyllysine. 2-Oxoglutarate + Thiamin diphosphate <=> 3-Carboxy-1-hydroxypropyl-ThPP + CO2 (R00621, EC 1.2.4.2). Catalysed by multifunctional 2-oxoglutarate metabolism enzyme: XA26_44680. Then: 3-Carboxy-1-hydroxypropyl-ThPP + Enzyme N6-(lipoyl)lysine <=> [Dihydrolipoyllysine-residue succinyltransferase] S-succinyldihydrolipoyllysine + Thiamin diphosphate (R03316, EC 1.2.4.2). Catalysed by multifunctional 2-oxoglutarate metabolism enzyme: XA26_44680. Alternatively: 2-Oxoglutarate + Enzyme N6-(lipoyl)lysine <=> [Dihydrolipoyllysine-residue succinyltransferase] S-succinyldihydrolipoyllysine + CO2 (R01700, EC 1.2.4.2). Catalysed by multifunctional 2-oxoglutarate metabolism enzyme: XA26_44680.
Step 5: [Dihydrolipoyllysine-residue succinyltransferase] S-succinyldihydrolipoyllysine <=> Succinyl-CoA + Enzyme N6-(dihydrolipoyl)lysine. Succinyl-CoA + Enzyme N6-(dihydrolipoyl)lysine <=> CoA + [Dihydrolipoyllysine-residue succinyltransferase] S-succinyldihydrolipoyllysine (R02570, EC 2.3.1.61). Catalysed by multifunctional 2-oxoglutarate metabolism enzyme: XA26_44680.
Step 6: Enzyme N6-(dihydrolipoyl)lysine <=> Enzyme N6-(lipoyl)lysine. Enzyme N6-(dihydrolipoyl)lysine + NAD+ <=> Enzyme N6-(lipoyl)lysine + NADH + H+ (R07618, EC 1.8.1.4). Catalysed by dihydrolipoyl dehydrogenase: XA26_52460.
* Alternative to steps 4-5: 2-Oxoglutarate <=> Succinyl-CoA. 2 Reduced ferredoxin + Succinyl-CoA + CO2 + 2 H+ <=> 2 Oxidized ferredoxin + 2-Oxoglutarate + CoA (R01197, EC 1.2.7.11, 1.2.7.3). Catalysed by 2-oxoglutarate/2-oxoacid ferredoxin oxidoreductase subunit alpha: XA26_40150; 2-oxoglutarate/2-oxoacid ferredoxin oxidoreductase subunit beta: XA26_40140.
Step 7: Succinyl-CoA <=> Succinate. ATP + Succinate + CoA <=> ADP + Orthophosphate + Succinyl-CoA (R00405, EC 6.2.1.5). Catalysed by succinyl-CoA synthetase alpha subunit: XA26_49600; succinyl-CoA synthetase beta subunit: XA26_49610.
Step 8: Succinate <=> Fumarate. Quinone + Succinate <=> Hydroquinone + Fumarate (R02164, EC 1.3.5.1). Catalysed by succinate dehydrogenase flavoprotein subunit: XA26_03520, XA26_17610; succinate dehydrogenase iron-sulfur subunit: XA26_03510, XA26_17600; succinate dehydrogenase cytochrome b subunit: XA26_17630; succinate dehydrogenase membrane anchor subunit: XA26_17620.
Step 9: Fumarate <=> (S)-Malate. (S)-Malate <=> Fumarate + H2O (R01082, EC 4.2.1.2). Catalysed by fumarate hydratase, class II: XA26_46750.
Step 10: (S)-Malate => Oxaloacetate. (S)-Malate + NAD+ <=> Oxaloacetate + NADH + H+ (R00342, EC 1.1.1.37). Catalysed by malate dehydrogenase: XA26_18340. Alternatively: (S)-Malate + Quinone <=> Oxaloacetate + Hydroquinone (R00361, EC 1.1.5.4). Catalysed by malate dehydrogenase (quinone): XA26_25230.

[Reaction sequence 2]
Step 1: Pyruvate + Thiamin diphosphate => 2-(alpha-Hydroxyethyl)thiamine diphosphate. Pyruvate + Thiamin diphosphate <=> 2-(alpha-Hydroxyethyl)thiamine diphosphate + CO2 (R00014, EC 1.2.4.1). Catalysed by pyruvate dehydrogenase E1 component: XA26_37890.
Step 2: 2-(alpha-Hydroxyethyl)thiamine diphosphate + Enzyme N6-(lipoyl)lysine <=> [Dihydrolipoyllysine-residue acetyltransferase] S-acetyldihydrolipoyllysine + Thiamin diphosphate (R03270, EC 1.2.4.1). Catalysed by pyruvate dehydrogenase E1 component: XA26_37890.
Step 3: [Dihydrolipoyllysine-residue acetyltransferase] S-acetyldihydrolipoyllysine <=> Acetyl-CoA + Enzyme N6-(dihydrolipoyl)lysine. Acetyl-CoA + Enzyme N6-(dihydrolipoyl)lysine <=> CoA + [Dihydrolipoyllysine-residue acetyltransferase] S-acetyldihydrolipoyllysine (R02569, EC 2.3.1.12). Catalysed by pyruvate dehydrogenase E2 component (dihydrolipoyllysine-residue acetyltransferase): XA26_37470.
* Alternative to steps 1-3: Pyruvate => Acetyl-CoA. Pyruvate + CoA + NAD+ <=> Acetyl-CoA + CO2 + NADH + H+ (R00209, EC 1.2.1.104). Catalysed by pyruvate dehydrogenase E1 component: XA26_37890; dihydrolipoyl dehydrogenase: XA26_52460; pyruvate dehydrogenase E2 component (dihydrolipoyllysine-residue acetyltransferase): XA26_37470. Alternatively: 2 Reduced ferredoxin + Acetyl-CoA + CO2 + 2 H+ <=> 2 Oxidized ferredoxin + Pyruvate + CoA (R01196, EC 1.2.7.11). Catalysed by 2-oxoglutarate/2-oxoacid ferredoxin oxidoreductase subunit alpha: XA26_40150; 2-oxoglutarate/2-oxoacid ferredoxin oxidoreductase subunit beta: XA26_40140.
Step 4: Enzyme N6-(dihydrolipoyl)lysine <=> Enzyme N6-(lipoyl)lysine. Reaction R07618 (XA26_52460), as in step 6 of reaction sequence 1.

[Further reactions]
* Oxaloacetate => Phosphoenolpyruvate. GTP + Oxaloacetate <=> GDP + Phosphoenolpyruvate + CO2 (R00431, EC 4.1.1.32). Catalysed by phosphoenolpyruvate carboxykinase (GTP): XA26_02060.
* Oxaloacetate => Phosphoenolpyruvate. ITP + Oxaloacetate <=> IDP + Phosphoenolpyruvate + CO2 (R00726, EC 4.1.1.32). Catalysed by phosphoenolpyruvate carboxykinase (GTP): XA26_02060.
* Pyruvate => Oxaloacetate. ATP + Pyruvate + HCO3- <=> ADP + Orthophosphate + Oxaloacetate (R00344, EC 6.4.1.1). Catalysed by pyruvate carboxylase: XA26_23890, XA26_40850.

[Compounds on the reference map, across all species]
Pyruvate; Acetyl-CoA; 2-Oxoglutarate; Oxaloacetate; Succinate; Thiamin diphosphate; Phosphoenolpyruvate; Succinyl-CoA; Fumarate; (S)-Malate; Citrate; Isocitrate; cis-Aconitate; 2-(alpha-Hydroxyethyl)thiamine diphosphate; Oxalosuccinate; 3-Carboxy-1-hydroxypropyl-ThPP; Enzyme N6-(lipoyl)lysine; Enzyme N6-(dihydrolipoyl)lysine; [Dihydrolipoyllysine-residue succinyltransferase] S-succinyldihydrolipoyllysine; [Dihydrolipoyllysine-residue acetyltransferase] S-acetyldihydrolipoyllysine

The pathway described above: Citrate cycle (TCA cycle) - Mycolicibacterium fortuitum
KEGG pathway mft00020
Class: Metabolism > Carbohydrate metabolism

The citrate cycle (TCA cycle, Krebs cycle) is an important aerobic pathway for the final steps of the oxidation of carbohydrates and fatty acids. The cycle starts with acetyl-CoA, the activated form of acetate, derived from glycolysis and pyruvate oxidation for carbohydrates and from beta oxidation of fatty acids. The two-carbon acetyl group in acetyl-CoA is transferred to the four-carbon compound of oxaloacetate to form the six-carbon compound of citrate. In a series of reactions two carbons in citrate are oxidized to CO2 and the reaction pathway supplies NADH for use in the oxidative phosphorylation and other metabolic processes. The pathway also supplies important precursor metabolites including 2-oxoglutarate. At the end of the cycle the remaining four-carbon part is transformed back to oxaloacetate. According to the genome sequence data, many organisms seem to lack genes for the full cycle, but contain genes for specific segments.

[Modules complete in this genome]
* Citrate cycle, first carbon oxidation, oxaloacetate => 2-oxoglutarate (M00010)
* Citrate cycle, second carbon oxidation, 2-oxoglutarate => oxaloacetate (M00011)
* Gluconeogenesis, oxaloacetate => fructose-6P (M00003)
* Citrate cycle (TCA cycle, Krebs cycle) (M00009)
* Pyruvate oxidation, pyruvate => acetyl-CoA (M00307)
* Methylcitrate cycle (M00982)

[Related pathways]
* Glycolysis / Gluconeogenesis; Ascorbate and aldarate metabolism; Fatty acid biosynthesis; Fatty acid degradation; Oxidative phosphorylation; Arginine biosynthesis; Alanine, aspartate and glutamate metabolism; Valine, leucine and isoleucine degradation; Tyrosine metabolism; D-Amino acid metabolism; Glyoxylate and dicarboxylate metabolism
